Organism: Beta vulgaris subsp. vulgaris
Source: MapMan bin assignment (MapMan store resource 534)

Genes assigned to this bin (2):
- bv1_009400_oapf
- bv5_121270_nqmq

MapMan bin: Lipid metabolism > fatty acid metabolism > acetyl-CoA carboxylation > polymeric acetyl-CoA carboxylase complex > BC-BCCP-BADC subcomplex > biotin carboxyl carrier subunit (BCCP)
Identifier: 5.1.3.2.3.2
Parent bin: Lipid metabolism > fatty acid metabolism > acetyl-CoA carboxylation > polymeric acetyl-CoA carboxylase complex > BC-BCCP-BADC subcomplex
